Lipopolysaccharide Biosynthesis / Recycling in Chryseobacterium polytrichastri DSM 26899
Subsystem of EMBL GEMs Chryseobacterium polytrichastri DSM 26899, a genome-scale metabolic model of Chryseobacterium polytrichastri DSM 26899. It holds 11 reactions and 11 genes.
The model file names no subsystems; reactions are grouped by the subsystem or pathway that their identifiers have in BiGG, VMH, KEGG or MetaCyc, so a group may be only a fragment of its pathway.

1. 3-deoxy -D-manno-octulosonic -acid 8-phosphate synthase, EC 2.5.1.55
   D-Arabinose 5-phosphate + H2O + Phosphoenolpyruvate -> 3-Deoxy-D-manno-octulosonate 8-phosphate + Phosphate  (cytosol)
   Genes: WP_066758312.1

2. 3-deoxy-manno-octulosonate-8-phosphatase, EC 3.1.3.45
   H2O + 3-Deoxy-D-manno-octulosonate 8-phosphate -> 3-Deoxy-D-manno-2-octulosonate + Phosphate  (cytosol)
   Genes: WP_073295098.1

3. 3-deoxy-manno-octulosonate cytidylyltransferase, EC 2.7.7.38
   CTP + 3-Deoxy-D-manno-2-octulosonate -> CMP-3-deoxy-D-manno-octulosonate + Diphosphate  (cytosol)
   Genes: WP_073294117.1

4. 3-deoxy-D-manno-octulosonic acid transferase, EC 2.4.99.12
   CMP-3-deoxy-D-manno-octulosonate + 2,3,2'3'-Tetrakis(beta-hydroxymyristoyl)-D-glucosaminyl-1,6-beta-D-glucosamine 1,4'-bisphosphate -> CMP + H+ + KDO-lipid IV(A)  (cytosol)
   Genes: WP_073293495.1

5. 3-deoxy-D-manno-octulosonic acid transferase, EC 2.4.99.13
   CMP-3-deoxy-D-manno-octulosonate + KDO-lipid IV(A) -> CMP + H+ + KDO(2)-lipid IV(A)  (cytosol)
   Genes: WP_073293495.1

6. UDP-N-acetylglucosamine acyltransferase, EC 2.3.1.129
   (R)-3-Hydroxytetradecanoyl-[acyl-carrier protein] + UDP-N-acetyl-D-glucosamine <-> Acyl carrier protein + UDP-3-O-(3-hydroxytetradecanoyl)-N-acetylglucosamine  (cytosol)
   Genes: WP_054510285.1 or (WP_002976354.1 and WP_054510285.1)

7. UDP-3-O-acetylglucosamine deacetylase, EC 3.5.1.108
   H2O + UDP-3-O-(3-hydroxytetradecanoyl)-N-acetylglucosamine -> Acetate + UDP-3-O-(3-hydroxytetradecanoyl)-D-glucosamine  (cytosol)
   Genes: WP_073291484.1

8. UDP-3-O-(3-hydroxymyristoyl)glucosamine acyltransferase, EC 2.3.1.191
   (R)-3-Hydroxytetradecanoyl-[acyl-carrier protein] + UDP-3-O-(3-hydroxytetradecanoyl)-D-glucosamine -> Acyl carrier protein + H+ + UDP-2,3-bis(3-hydroxytetradecanoyl)glucosamine  (cytosol)
   Genes: WP_073291486.1

9. Lipid A disaccaride synthase, EC 2.4.1.182
   2,3-Bis(3-hydroxytetradecanoyl)-beta-D-glucosaminyl 1-phosphate + UDP-2,3-bis(3-hydroxytetradecanoyl)glucosamine -> H+ + Lipid A Disaccharide + UDP  (cytosol)
   Genes: WP_073295405.1

10. Tetraacyldisaccharide 4'kinase, EC 2.7.1.130
   ATP + Lipid A Disaccharide -> ADP + H+ + 2,3,2'3'-Tetrakis(beta-hydroxymyristoyl)-D-glucosaminyl-1,6-beta-D-glucosamine 1,4'-bisphosphate  (cytosol)
   Genes: WP_073291384.1

11. UDP-sugar hydrolase, EC 3.6.1.54
   H2O + UDP-2,3-bis(3-hydroxytetradecanoyl)glucosamine -> 2 H+ + 2,3-Bis(3-hydroxytetradecanoyl)-beta-D-glucosaminyl 1-phosphate + UMP  (cytosol)
   Genes: WP_073292296.1

Genes: WP_073294117.1, WP_073295098.1, WP_066758312.1, WP_073295405.1, WP_073293495.1, WP_073291384.1, WP_073291486.1, WP_054510285.1, WP_002976354.1, WP_073291484.1, WP_073292296.1